Nitrogen metabolism - Streptomyces glaucescens
KEGG pathway sgu00910
Organism: Streptomyces glaucescens (Prokaryotes > Bacteria > Actinomycetota > Streptomyces)
Derived from the reference map by orthology, which does not show that the pathway is active here.
Class: Metabolism > Energy metabolism

[Assimilatory nitrate reduction, nitrate => ammonia (module M00531, partly present)]
1. Nitrate <=> Nitrite. Nitrite + Acceptor + H2O <=> Nitrate + Reduced acceptor (R00798, EC 1.7.99.-). Catalysed by assimilatory nitrate reductase electron transfer subunit: SGLAU_11355; assimilatory nitrate reductase catalytic subunit: SGLAU_11320.
2. Nitrite => Ammonia. Ammonia + 3 NAD+ + 2 H2O <=> Nitrite + 3 NADH + 3 H+ (R00787, EC 1.7.1.15). Catalysed by nitrite reductase (NADH) large subunit: nasB (SGLAU_11360); nitrite reductase (NADH) small subunit: SGLAU_11365.

[Further reactions]
  Ammonia => L-Glutamine. ATP + L-Glutamate + Ammonia <=> ADP + Orthophosphate + L-Glutamine (R00253, EC 6.3.1.2). Catalysed by glutamine synthetase: glnA1 (SGLAU_10040), glnII (SGLAU_10080), glnA2 (SGLAU_10185), SGLAU_06650.
  L-Glutamate <=> Ammonia. L-Glutamate + NAD+ + H2O <=> 2-Oxoglutarate + Ammonia + NADH + H+ (R00243, EC 1.4.1.2). Catalysed by glutamate dehydrogenase: gdhB (SGLAU_13610).
  L-Glutamate <=> Ammonia. L-Glutamate + NADP+ + H2O <=> 2-Oxoglutarate + Ammonia + NADPH + H+ (R00248, EC 1.4.1.13, 1.4.1.4). Catalysed by glutamate dehydrogenase (NADP+): gdh (SGLAU_29465); glutamate synthase (NADPH) large chain: gltB (SGLAU_09180); glutamate synthase (NADPH) small chain: gltD2 (SGLAU_09175), gltD1 (SGLAU_08925).
  L-Glutamine => L-Glutamate. 2 L-Glutamate + NADP+ <=> L-Glutamine + 2-Oxoglutarate + NADPH + H+ (R00114, EC 1.4.1.13). Catalysed by glutamate synthase (NADPH) large chain: gltB; glutamate synthase (NADPH) small chain: gltD2, gltD1.
  CO2 => HCO3-. HCO3- + H+ <=> CO2 + H2O (R10092, EC 4.2.1.1). Catalysed by carbonic anhydrase: SGLAU_25950, SGLAU_30420, SGLAU_09515, SGLAU_18505, mtcA2 (SGLAU_00480).
  2-Nitropropane => Nitrite. Ethylnitronate + Oxygen + Reduced FMN <=> Acetaldehyde + Nitrite + FMN + H2O (R00025, EC 1.13.12.16). Catalysed by nitronate monooxygenase: SGLAU_11625, SGLAU_04610, SGLAU_32095.

[Other genes on the map]
  SGLAU_13400: nitrate extrusion protein [K02575]
